Organism: Cellulomonas algicola. Proteins placed by automatic annotation (unreviewed entries).

Sub-pathway: L-leucine from 3-methyl-2-oxobutanoate
Step 1 of 4: 2-isopropylmalate synthase (EC 2.3.3.13). Genes: leuA (CTKZ_30840, A0A401V3P0)
  3-methyl-2-oxobutanoate + acetyl-CoA + H2O = (2S)-2-isopropylmalate + CoA + H(+) [RHEA:21524]
Step 2 of 4: 3-isopropylmalate dehydratase (EC 4.2.1.33). Genes: leuC (CTKZ_14810, A0A401UZ07), leuD (CTKZ_14820, A0A401UZF1)
  (2R,3S)-3-isopropylmalate = (2S)-2-isopropylmalate [RHEA:32287]
Step 3 of 4: 3-isopropylmalate dehydrogenase (EC 1.1.1.85). Genes: leuB (CTKZ_10470, A0A401UXW9)
  (2R,3S)-3-isopropylmalate + NAD(+) = 4-methyl-2-oxopentanoate + CO2 + NADH [RHEA:32271]
Step 4 of 4: branched-chain-amino-acid transaminase (EC 2.6.1.42). Genes: ilvE (CTKZ_10480, A0A401UXT3)
  L-valine + 2-oxoglutarate = 3-methyl-2-oxobutanoate + L-glutamate [RHEA:24813]
  L-isoleucine + 2-oxoglutarate = (S)-3-methyl-2-oxopentanoate + L-glutamate [RHEA:24801]
  L-leucine + 2-oxoglutarate = 4-methyl-2-oxopentanoate + L-glutamate [RHEA:18321]

Pathway: L-leucine biosynthesis (amino-acid biosynthesis) in Cellulomonas algicola.
